7-cyano-7-deazaguanine biosynthesis in Myxacorys almedinensis A

Class: Purine metabolism. Proteins placed by automatic annotation (unreviewed entries).

Member: 6-carboxytetrahydropterin synthase (EC 4.1.2.50). Genes: GS601_04545 (A0A8J7YXR8), GS601_09105 (A0A8J7YZH1)
  7,8-dihydroneopterin 3'-triphosphate + H2O = 6-carboxy-5,6,7,8-tetrahydropterin + triphosphate + acetaldehyde + 2 H(+) [RHEA:27966]
Member: 7-carboxy-7-deazaguanine synthase (EC 4.3.99.3). Genes: queE (GS601_09110, A0A8J7Z6R0)
  6-carboxy-5,6,7,8-tetrahydropterin + H(+) = 7-carboxy-7-carbaguanine + NH4(+) [RHEA:27974]
Member: 7-cyano-7-deazaguanine synthase (EC 6.3.4.20). Genes: queC (GS601_12495, A0A8J7Z4S4)
  7-carboxy-7-carbaguanine + NH4(+) + 2 ATP = 7-cyano-7-carbaguanine + 2 AMP + 2 diphosphate + 2 H(+) [RHEA:27982]
